Fatty acid elongation in Aliivibrio finisterrensis
Subsystem of Aliivibrio_finisterrensis_MAG_02__testmultiplegenomes_RAST_fbamodel_SEED_model (TheMEMOLab/SalmonMicrobialGenomeAtlas_SMGA), a genome-scale metabolic model of Aliivibrio finisterrensis. It holds 14 reactions and 7 genes.
The model file names no subsystems; reactions are grouped by the subsystem or pathway that their identifiers have in BiGG, VMH, KEGG or MetaCyc, so a group may be only a fragment of its pathway.

reaction | equation | compartment | EC | gene rule | PMID
(S)-3-Hydroxyhexadecanoyl-CoA hydro-lyase | (S)-3-Hydroxyhexadecanoyl-CoA <-> H2O + (2E)-Hexadecenoyl-CoA | cytosol_0 | 4.2.1.17, 4.2.1.74 | Aliivibrio_finisterrensis_MAG_02__testmultiplegenomes.RAST.CDS.2165 or Aliivibrio_finisterrensis_MAG_02__testmultiplegenomes.RAST.CDS.3243 or Aliivibrio_finisterrensis_MAG_02__testmultiplegenomes.RAST.CDS.2768 | -
(S)-Hydroxyhexanoyl-CoA:NAD+ oxidoreductase | NAD + (S)-Hydroxyhexanoyl-CoA <-> NADH + H+ + 3-Oxohexanoyl-CoA | cytosol_0 | 1.1.1.211, 1.1.1.35 | Aliivibrio_finisterrensis_MAG_02__testmultiplegenomes.RAST.CDS.2165 or Aliivibrio_finisterrensis_MAG_02__testmultiplegenomes.RAST.CDS.3243 | -
butanoyl CoA acetyl CoA C butanoyltransferase | Acetyl-CoA + Butyryl-CoA <-> CoA + 3-Oxohexanoyl-CoA | cytosol_0 | 2.3.1.16, 2.3.1.9 | Aliivibrio_finisterrensis_MAG_02__testmultiplegenomes.RAST.CDS.231 or Aliivibrio_finisterrensis_MAG_02__testmultiplegenomes.RAST.CDS.2164 or Aliivibrio_finisterrensis_MAG_02__testmultiplegenomes.RAST.CDS.3242 | -
(S)-Hydroxyhexanoyl-CoA hydro-lyase | (S)-Hydroxyhexanoyl-CoA <-> H2O + (2E)-Hexenoyl-CoA | cytosol_0 | 4.2.1.-, 4.2.1.17, 4.2.1.74 | Aliivibrio_finisterrensis_MAG_02__testmultiplegenomes.RAST.CDS.2768 or Aliivibrio_finisterrensis_MAG_02__testmultiplegenomes.RAST.CDS.2165 or Aliivibrio_finisterrensis_MAG_02__testmultiplegenomes.RAST.CDS.3243 | -
Hexanoyl-CoA:acetyl-CoA C-acyltransferase | Acetyl-CoA + Hexanoyl-CoA <-> CoA + 3-Oxooctanoyl-CoA | cytosol_0 | 2.3.1.16 | Aliivibrio_finisterrensis_MAG_02__testmultiplegenomes.RAST.CDS.3242 or Aliivibrio_finisterrensis_MAG_02__testmultiplegenomes.RAST.CDS.231 or Aliivibrio_finisterrensis_MAG_02__testmultiplegenomes.RAST.CDS.2164 | -
(S)-Hydroxydecanoyl-CoA hydro-lyase | (S)-Hydroxydecanoyl-CoA <-> H2O + (2E)-Decenoyl-CoA | cytosol_0 | 4.2.1.17, 4.2.1.74 | Aliivibrio_finisterrensis_MAG_02__testmultiplegenomes.RAST.CDS.2165 or Aliivibrio_finisterrensis_MAG_02__testmultiplegenomes.RAST.CDS.3243 or Aliivibrio_finisterrensis_MAG_02__testmultiplegenomes.RAST.CDS.2768 | -
(S)-3-Hydroxydodecanoyl-CoA hydro-lyase | (S)-3-Hydroxydodecanoyl-CoA <-> H2O + (2E)-Dodecenoyl-CoA | cytosol_0 | 4.2.1.17, 4.2.1.74 | Aliivibrio_finisterrensis_MAG_02__testmultiplegenomes.RAST.CDS.2768 or Aliivibrio_finisterrensis_MAG_02__testmultiplegenomes.RAST.CDS.3243 or Aliivibrio_finisterrensis_MAG_02__testmultiplegenomes.RAST.CDS.2165 | -
Octanoyl-CoA:acetyl-CoA C-acyltransferase | Acetyl-CoA + Octanoyl-CoA <-> CoA + 3-Oxodecanoyl-CoA | cytosol_0 | 2.3.1.16 | (Aliivibrio_finisterrensis_MAG_02__testmultiplegenomes.RAST.CDS.3242 or Aliivibrio_finisterrensis_MAG_02__testmultiplegenomes.RAST.CDS.2164 or Aliivibrio_finisterrensis_MAG_02__testmultiplegenomes.RAST.CDS.231) or (Aliivibrio_finisterrensis_MAG_02__testmultiplegenomes.RAST.CDS.3242 or Aliivibrio_finisterrensis_MAG_02__testmultiplegenomes.RAST.CDS.231 or Aliivibrio_finisterrensis_MAG_02__testmultiplegenomes.RAST.CDS.2164) | -
myristoyl-CoA:acetylCoA C-myristoyltransferase | Acetyl-CoA + Myristoyl-CoA <-> CoA + 3-Oxopalmitoyl-CoA | cytosol_0 | 2.3.1.155, 2.3.1.16 | Aliivibrio_finisterrensis_MAG_02__testmultiplegenomes.RAST.CDS.3242 or Aliivibrio_finisterrensis_MAG_02__testmultiplegenomes.RAST.CDS.231 or Aliivibrio_finisterrensis_MAG_02__testmultiplegenomes.RAST.CDS.2164 | -
(S)-Hydroxyoctanoyl-CoA hydro-lyase | (S)-Hydroxyoctanoyl-CoA <-> H2O + (2E)-Octenoyl-CoA | cytosol_0 | 4.2.1.17, 4.2.1.74 | Aliivibrio_finisterrensis_MAG_02__testmultiplegenomes.RAST.CDS.2768 or Aliivibrio_finisterrensis_MAG_02__testmultiplegenomes.RAST.CDS.3243 or Aliivibrio_finisterrensis_MAG_02__testmultiplegenomes.RAST.CDS.2165 | -
Decanoyl-CoA:acetyl-CoA C-acyltransferase | Acetyl-CoA + Decanoyl-CoA <-> CoA + 3-Oxododecanoyl-CoA | cytosol_0 | 2.3.1.16 | (Aliivibrio_finisterrensis_MAG_02__testmultiplegenomes.RAST.CDS.3242 or Aliivibrio_finisterrensis_MAG_02__testmultiplegenomes.RAST.CDS.231 or Aliivibrio_finisterrensis_MAG_02__testmultiplegenomes.RAST.CDS.2164) or (Aliivibrio_finisterrensis_MAG_02__testmultiplegenomes.RAST.CDS.3242 or Aliivibrio_finisterrensis_MAG_02__testmultiplegenomes.RAST.CDS.2164 or Aliivibrio_finisterrensis_MAG_02__testmultiplegenomes.RAST.CDS.231) | -
Palmitoyl-CoA hydrolase | H2O + Palmitoyl-CoA -> CoA + H+ + Palmitate | cytosol_0 | 3.1.2.2, 3.1.2.22 | Aliivibrio_finisterrensis_MAG_02__testmultiplegenomes.RAST.CDS.2795 | -
(S)-3-Hydroxytetradecanoyl-CoA hydro-lyase | (S)-3-Hydroxytetradecanoyl-CoA <-> H2O + (2E)-Tetradecenoyl-CoA | cytosol_0 | 4.2.1.17, 4.2.1.74 | Aliivibrio_finisterrensis_MAG_02__testmultiplegenomes.RAST.CDS.2165 or Aliivibrio_finisterrensis_MAG_02__testmultiplegenomes.RAST.CDS.3243 or Aliivibrio_finisterrensis_MAG_02__testmultiplegenomes.RAST.CDS.2768 | -
Lauroyl-CoA:acetyl-CoA C-acyltransferase | Acetyl-CoA + Lauroyl-CoA <-> CoA + 3-Oxotetradecanoyl-CoA | cytosol_0 | 2.3.1.16 | (Aliivibrio_finisterrensis_MAG_02__testmultiplegenomes.RAST.CDS.3242 or Aliivibrio_finisterrensis_MAG_02__testmultiplegenomes.RAST.CDS.2164 or Aliivibrio_finisterrensis_MAG_02__testmultiplegenomes.RAST.CDS.231) or (Aliivibrio_finisterrensis_MAG_02__testmultiplegenomes.RAST.CDS.3242 or Aliivibrio_finisterrensis_MAG_02__testmultiplegenomes.RAST.CDS.231 or Aliivibrio_finisterrensis_MAG_02__testmultiplegenomes.RAST.CDS.2164) | -

Genes: Aliivibrio_finisterrensis_MAG_02__testmultiplegenomes.RAST.CDS.2165, Aliivibrio_finisterrensis_MAG_02__testmultiplegenomes.RAST.CDS.3243, Aliivibrio_finisterrensis_MAG_02__testmultiplegenomes.RAST.CDS.2768, Aliivibrio_finisterrensis_MAG_02__testmultiplegenomes.RAST.CDS.231, Aliivibrio_finisterrensis_MAG_02__testmultiplegenomes.RAST.CDS.2164, Aliivibrio_finisterrensis_MAG_02__testmultiplegenomes.RAST.CDS.3242, Aliivibrio_finisterrensis_MAG_02__testmultiplegenomes.RAST.CDS.2795